Acetyl-CoA biosynthesis in Christiangramia aestuarii

Class: Metabolic intermediate biosynthesis. Proteins placed by automatic annotation (unreviewed entries).

Sub-pathway: acetyl-CoA from acetate
Step 1 of 2: acetate kinase (EC 2.7.2.1). Genes: ackA (FLP08_15080, A0A7K1LSW9)
  acetate + ATP = acetyl phosphate + ADP [RHEA:11352]
Step 2 of 2: phosphate acetyltransferase (EC 2.3.1.8). Genes: FLP08_15075 (A0A7K1LTH6)
  acetyl-CoA + phosphate = acetyl phosphate + CoA [RHEA:19521]
